Organism: Simiduia agarivorans SA1 = DSM 21679. Proteins placed by automatic annotation (unreviewed entries).

Other members. Genes: M5M_06265 (K4KK91)

Pathway: nitrate reduction (assimilation) (nitrogen metabolism) in Simiduia agarivorans SA1 = DSM 21679.
